Histidine metabolism in Spongiibacterium flavum DSM 22638
Subsystem of EMBL GEMs Spongiibacterium flavum DSM 22638, a genome-scale metabolic model of Spongiibacterium flavum DSM 22638. It holds 14 reactions and 13 genes.
The model file names no subsystems; reactions are grouped by the subsystem or pathway that their identifiers have in BiGG, VMH, KEGG or MetaCyc, so a group may be only a fragment of its pathway.

- ATP + Alpha-D-Ribose 5-phosphate <=> AMP + H+ + 5-Phospho-alpha-D-ribose 1-diphosphate in the cytosol. Phosphoribosylpyrophosphate synthetase (EC 2.7.6.1), encoded by WP_073179506.1.
- ATP + 5-Phospho-alpha-D-ribose 1-diphosphate => Diphosphate + 1-(5-Phosphoribosyl)-ATP in the cytosol. ATP phosphoribosyltransferase (EC 2.4.2.17), encoded by WP_073176793.1.
- H2O + 1-(5-Phosphoribosyl)-ATP => H+ + Diphosphate + 1-(5-Phosphoribosyl)-AMP in the cytosol. Phosphoribosyl-ATP pyrophosphatase (EC 3.6.1.31), encoded by WP_073176783.1.
- H2O + 1-(5-Phosphoribosyl)-AMP => 1-(5-Phosphoribosyl)-5-[(5-phosphoribosylamino)methylideneamino]imidazole-4-carboxamide in the cytosol. Phosphoribosyl-AMP cyclohydrolase (EC 3.5.4.19), encoded by WP_073176783.1.
- 1-(5-Phosphoribosyl)-5-[(5-phosphoribosylamino)methylideneamino]imidazole-4-carboxamide <=> 5-[(5-phospho-1-deoxyribulos-1-ylamino)methylideneamino]-1-(5-phosphoribosyl)imidazole-4-carboxamide in the cytosol. 1-(5-phosphoribosyl)-5-[(5-phosphoribosylamino)methylideneamino)imidazole-4-carboxamide isomerase (EC 5.3.1.16), encoded by WP_073176786.1.
- L-Glutamine + 5-[(5-phospho-1-deoxyribulos-1-ylamino)methylideneamino]-1-(5-phosphoribosyl)imidazole-4-carboxamide => 5-Amino-1-(5-Phospho-D-ribosyl)imidazole-4-carboxamide + D-erythro-1-(Imidazol-4-yl)glycerol 3-phosphate + L-Glutamate + H+ in the cytosol. Imidazole-glycerol-3-phosphate synthase (EC 4.1.3.-), encoded by WP_073176784.1.
- D-erythro-1-(Imidazol-4-yl)glycerol 3-phosphate => H2O + 3-(Imidazol-4-yl)-2-oxopropyl phosphate in the cytosol. Imidazoleglycerol-phosphate dehydratase (EC 4.2.1.19), encoded by WP_073176790.1.
- L-Glutamate + 3-(Imidazol-4-yl)-2-oxopropyl phosphate => 2-Oxoglutarate + L-Histidinol phosphate in the cytosol. Histidinol-phosphate transaminase (EC 2.6.1.9), encoded by WP_084732561.1.
- H2O + L-Histidinol phosphate => L-Histidinol + Phosphate in the cytosol. Histidinol-phosphatase (EC 3.1.3.15), encoded by WP_073176790.1.
- H2O + L-Histidinol + 2 NAD+ => 3 H+ + L-Histidine + 2 NADH in the cytosol. Histidinol dehydrogenase (EC 1.1.1.23), encoded by WP_073176792.1.
- L-Histidine => Ammonium + Urocanate in the cytosol. Histidase r (EC 4.3.1.3), encoded by WP_073179364.1.
- H2O + Urocanate => 4-Imidazolone-5-propanoate in the cytosol. Urocanase (EC 4.2.1.49), encoded by WP_073179369.1.
- H2O + 4-Imidazolone-5-propanoate => H+ + N-Formimidoyl-L-glutamate in the cytosol. Imidazolonepropionase (EC 3.5.2.7), encoded by WP_073179367.1 or WP_084732681.1.
- H+ + H2O + N-Formimidoyl-L-glutamate => L-Glutamate + Formamide in the cytosol. Formimidoylglutamase (EC 3.5.3.8), encoded by WP_073179371.1.